Pathway: ATP-dependent chromatin remodeling - Tetraodon nigroviridis (spotted green pufferfish)
KEGG pathway tng03082
Organism: Tetraodon nigroviridis (spotted green pufferfish) (Eukaryotes > Animals > Fishes > other Teleostei)
Projected from a reference pathway through KEGG orthologs, so not all of it need apply to this organism.
Only part of this genome's gene assignments is listed here.
Class: Genetic Information Processing > Chromosome

## Genes
  GSTEN00005214G001: unnamed protein product [K02326; EC 2.7.7.7]
  GSTEN00004808G001: unnamed protein product [K04499; EC 5.6.2.4]
  GSTEN00023192G001: unnamed protein product [K05610; EC 3.4.19.12]
  GSTEN00013465G001: unnamed protein product [K05692]
  GSTEN00015745G001: unnamed protein product [K05692]
  GSTEN00034905G001: unnamed protein product [K05692]
  GSTEN00009146G001: unnamed protein product [K06067; EC 3.5.1.98]
  GSTEN00017616G001: unnamed protein product [K06067; EC 3.5.1.98]
  GSTEN00031367G001: unnamed protein product [K06067; EC 3.5.1.98]
  GSTEN00024175G001: unnamed protein product [K08874]
  GSTEN00024176G001: unnamed protein product [K08874]
  GSTEN00020298G001: unnamed protein product [K09201]
  GSTEN00032210G001: unnamed protein product [K09201]
  GSTEN00005149G001: unnamed protein product [K10752]
  GSTEN00032436G001: unnamed protein product [K10752]
  GSTEN00022103G001: unnamed protein product [K11304; EC 2.3.1.48]
  GSTEN00016285G001: unnamed protein product [K11338; EC 5.6.2.3]
  GSTEN00031821G001: unnamed protein product [K11650]
  GSTEN00007941G001: unnamed protein product [K11660]
  GSTEN00019136G001: unnamed protein product [K11661; EC 5.6.2.-]
  GSTEN00003756G001: unnamed protein product [K11662]
  GSTEN00019013G001: unnamed protein product [K11671]
  GSTEN00033822G001: unnamed protein product [K11674]
  GSTEN00010561G001: unnamed protein product [K11765]
  GSTEN00002295G001: unnamed protein product [K23194]
